Organism: Glycine soja
Source: PlantRegMap (part 2 of 2)
Method: promoter scan with the factor's binding motif, no further support

Genes with the motif in their promoter, continued:
glysoja_026473, glysoja_026477, glysoja_026480, glysoja_026484, glysoja_026502, glysoja_026509, glysoja_026514, glysoja_026524, glysoja_026529, glysoja_026579, glysoja_026589, glysoja_026592, glysoja_026597, glysoja_026614, glysoja_026622, glysoja_026634, glysoja_026637, glysoja_026638, glysoja_026675, glysoja_026676, glysoja_026697, glysoja_026698, glysoja_026753, glysoja_026768, glysoja_026772,
glysoja_026776, glysoja_026794, glysoja_026802, glysoja_026803, glysoja_026852, glysoja_026861, glysoja_027002, glysoja_027030, glysoja_027044, glysoja_027061, glysoja_027093, glysoja_027140, glysoja_027158, glysoja_027171, glysoja_027239, glysoja_027243, glysoja_027258, glysoja_027299, glysoja_027325, glysoja_027420, glysoja_027428, glysoja_027449, glysoja_027467, glysoja_027609, glysoja_027677,
glysoja_027681, glysoja_027737, glysoja_027738, glysoja_027765, glysoja_027815, glysoja_027829, glysoja_027874, glysoja_027893, glysoja_027913, glysoja_027915, glysoja_027919, glysoja_027932, glysoja_027940, glysoja_027957, glysoja_027987, glysoja_028006, glysoja_028013, glysoja_028046, glysoja_028082, glysoja_028090, glysoja_028142, glysoja_028149, glysoja_028179, glysoja_028185, glysoja_028253,
glysoja_028255, glysoja_028326, glysoja_028359, glysoja_028362, glysoja_028417, glysoja_028487, glysoja_028519, glysoja_028537, glysoja_028541, glysoja_028548, glysoja_028550, glysoja_028562, glysoja_028594, glysoja_028601, glysoja_028631, glysoja_028658, glysoja_028697, glysoja_028740, glysoja_028742, glysoja_028745, glysoja_028750, glysoja_028757, glysoja_028770, glysoja_028797, glysoja_028813,
glysoja_028814, glysoja_028887, glysoja_028901, glysoja_028908, glysoja_028919, glysoja_028924, glysoja_028941, glysoja_028965, glysoja_029052, glysoja_029069, glysoja_029079, glysoja_029080, glysoja_029093, glysoja_029096, glysoja_029099, glysoja_029105, glysoja_029111, glysoja_029113, glysoja_029140, glysoja_029172, glysoja_029178, glysoja_029198, glysoja_029208, glysoja_029219, glysoja_029220,
glysoja_029235, glysoja_029247, glysoja_029250, glysoja_029308, glysoja_029329, glysoja_029331, glysoja_029339, glysoja_029345, glysoja_029391, glysoja_029392, glysoja_029438, glysoja_029449, glysoja_029476, glysoja_029504, glysoja_029636, glysoja_029646, glysoja_029651, glysoja_029653, glysoja_029656, glysoja_029660, glysoja_029676, glysoja_029680, glysoja_029692, glysoja_029697, glysoja_029743,
glysoja_029765, glysoja_029810, glysoja_029866, glysoja_029887, glysoja_029900, glysoja_029915, glysoja_029916, glysoja_029919, glysoja_029920, glysoja_029932, glysoja_029957, glysoja_029977, glysoja_029982, glysoja_029990, glysoja_030051, glysoja_030073, glysoja_030102, glysoja_030112, glysoja_030113, glysoja_030115, glysoja_030119, glysoja_030123, glysoja_030132, glysoja_030139, glysoja_030179,
glysoja_030226, glysoja_030232, glysoja_030235, glysoja_030272, glysoja_030274, glysoja_030294, glysoja_030354, glysoja_030385, glysoja_030434, glysoja_030443, glysoja_030452, glysoja_030453, glysoja_030457, glysoja_030575, glysoja_030599, glysoja_030698, glysoja_030775, glysoja_030813, glysoja_030835, glysoja_030896, glysoja_030897, glysoja_030944, glysoja_030945, glysoja_030953, glysoja_030954,
glysoja_030986, glysoja_031002, glysoja_031032, glysoja_031048, glysoja_031089, glysoja_031092, glysoja_031100, glysoja_031102, glysoja_031139, glysoja_031141, glysoja_031172, glysoja_031205, glysoja_031214, glysoja_031291, glysoja_031314, glysoja_031320, glysoja_031330, glysoja_031343, glysoja_031350, glysoja_031421, glysoja_031442, glysoja_031469, glysoja_031487, glysoja_031549, glysoja_031563,
glysoja_031568, glysoja_031677, glysoja_031693, glysoja_031790, glysoja_031829, glysoja_031836, glysoja_031868, glysoja_031876, glysoja_031896, glysoja_031920, glysoja_031972, glysoja_031990, glysoja_032004, glysoja_032018, glysoja_032041, glysoja_032045, glysoja_032048, glysoja_032065, glysoja_032088, glysoja_032172, glysoja_032195, glysoja_032206, glysoja_032229, glysoja_032238, glysoja_032242,
glysoja_032256, glysoja_032331, glysoja_032353, glysoja_032356, glysoja_032383, glysoja_032396, glysoja_032405, glysoja_032433, glysoja_032446, glysoja_032448, glysoja_032453, glysoja_032462, glysoja_032490, glysoja_032495, glysoja_032503, glysoja_032510, glysoja_032531, glysoja_032612, glysoja_032618, glysoja_032665, glysoja_032689, glysoja_032815, glysoja_032994, glysoja_033006, glysoja_033022,
glysoja_033026, glysoja_033053, glysoja_033071, glysoja_033085, glysoja_033105, glysoja_033106, glysoja_033128, glysoja_033153, glysoja_033181, glysoja_033196, glysoja_033198, glysoja_033213, glysoja_033276, glysoja_033344, glysoja_033349, glysoja_033350, glysoja_033366, glysoja_033389, glysoja_033406, glysoja_033419, glysoja_033435, glysoja_033437, glysoja_033448, glysoja_033459, glysoja_033475,
glysoja_033486, glysoja_033520, glysoja_033574, glysoja_033576, glysoja_033614, glysoja_033630, glysoja_033679, glysoja_033729, glysoja_033750, glysoja_033753, glysoja_033811, glysoja_033878, glysoja_033903, glysoja_033904, glysoja_033933, glysoja_033948, glysoja_033997, glysoja_034052, glysoja_034088, glysoja_034105, glysoja_034124, glysoja_034127, glysoja_034129, glysoja_034143, glysoja_034163,
glysoja_034165, glysoja_034210, glysoja_034262, glysoja_034357, glysoja_034359, glysoja_034360, glysoja_034361, glysoja_034459, glysoja_034466, glysoja_034468, glysoja_034497, glysoja_034513, glysoja_034543, glysoja_034547, glysoja_034568, glysoja_034609, glysoja_034626, glysoja_034679, glysoja_034683, glysoja_034713, glysoja_034758, glysoja_034796, glysoja_034823, glysoja_034825, glysoja_034832,
glysoja_034840, glysoja_034869, glysoja_034898, glysoja_034940, glysoja_034943, glysoja_034968, glysoja_034971, glysoja_034979, glysoja_034980, glysoja_035025, glysoja_035066, glysoja_035077, glysoja_035093, glysoja_035139, glysoja_035193, glysoja_035203, glysoja_035303, glysoja_035304, glysoja_035314, glysoja_035329, glysoja_035336, glysoja_035388, glysoja_035399, glysoja_035401, glysoja_035422,
glysoja_035462, glysoja_035467, glysoja_035470, glysoja_035567, glysoja_035571, glysoja_035575, glysoja_035599, glysoja_035610, glysoja_035621, glysoja_035650, glysoja_035667, glysoja_035711, glysoja_035751, glysoja_035830, glysoja_035835, glysoja_035846, glysoja_035910, glysoja_035912, glysoja_035981, glysoja_035986, glysoja_035994, glysoja_036048, glysoja_036088, glysoja_036122, glysoja_036132,
glysoja_036163, glysoja_036174, glysoja_036180, glysoja_036228, glysoja_036229, glysoja_036233, glysoja_036235, glysoja_036243, glysoja_036289, glysoja_036293, glysoja_036309, glysoja_036356, glysoja_036370, glysoja_036397, glysoja_036402, glysoja_036454, glysoja_036455, glysoja_036486, glysoja_036522, glysoja_036528, glysoja_036546, glysoja_036594, glysoja_036617, glysoja_036619, glysoja_036623,
glysoja_036629, glysoja_036664, glysoja_036706, glysoja_036793, glysoja_036814, glysoja_036851, glysoja_036896, glysoja_036912, glysoja_036915, glysoja_036935, glysoja_036939, glysoja_036942, glysoja_036945, glysoja_036955, glysoja_036969, glysoja_036981, glysoja_036984, glysoja_036990, glysoja_036999, glysoja_037064, glysoja_037087, glysoja_037128, glysoja_037188, glysoja_037193, glysoja_037197,
glysoja_037229, glysoja_037233, glysoja_037278, glysoja_037281, glysoja_037295, glysoja_037299, glysoja_037302, glysoja_037333, glysoja_037443, glysoja_037473, glysoja_037484, glysoja_037496, glysoja_037538, glysoja_037563, glysoja_037624, glysoja_037634, glysoja_037654, glysoja_037664, glysoja_037670, glysoja_037673, glysoja_037689, glysoja_037692, glysoja_037696, glysoja_037700, glysoja_037732,
glysoja_037735, glysoja_037736, glysoja_037745, glysoja_037755, glysoja_037762, glysoja_037777, glysoja_037778, glysoja_037790, glysoja_037797, glysoja_037845, glysoja_037955, glysoja_037974, glysoja_038020, glysoja_038025, glysoja_038029, glysoja_038056, glysoja_038124, glysoja_038147, glysoja_038175, glysoja_038185, glysoja_038197, glysoja_038215, glysoja_038229, glysoja_038242, glysoja_038253,
glysoja_038258, glysoja_038269, glysoja_038270, glysoja_038287, glysoja_038303, glysoja_038337, glysoja_038382, glysoja_038389, glysoja_038395, glysoja_038414, glysoja_038422, glysoja_038443, glysoja_038458, glysoja_038503, glysoja_038551, glysoja_038597, glysoja_038620, glysoja_038621, glysoja_038625, glysoja_038669, glysoja_038704, glysoja_038719, glysoja_038761, glysoja_038771, glysoja_038781,
glysoja_038791, glysoja_038793, glysoja_038808, glysoja_038820, glysoja_038844, glysoja_038863, glysoja_038869, glysoja_038876, glysoja_038917, glysoja_038925, glysoja_038958, glysoja_038972, glysoja_038996, glysoja_039018, glysoja_039029, glysoja_039052, glysoja_039080, glysoja_039081, glysoja_039082, glysoja_039090, glysoja_039118, glysoja_039217, glysoja_039241, glysoja_039268, glysoja_039272,
glysoja_039296, glysoja_039306, glysoja_039328, glysoja_039345, glysoja_039356, glysoja_039363, glysoja_039439, glysoja_039488, glysoja_039530, glysoja_039534, glysoja_039607, glysoja_039701, glysoja_039767, glysoja_039793, glysoja_039853, glysoja_039875, glysoja_039889, glysoja_039927, glysoja_040009, glysoja_040049, glysoja_040123, glysoja_040180, glysoja_040188, glysoja_040192, glysoja_040194,
glysoja_040235, glysoja_040240, glysoja_040263, glysoja_040331, glysoja_040338, glysoja_040340, glysoja_040362, glysoja_040367, glysoja_040372, glysoja_040375, glysoja_040377, glysoja_040413, glysoja_040462, glysoja_040488, glysoja_040508, glysoja_040510, glysoja_040527, glysoja_040533, glysoja_040619, glysoja_040623, glysoja_040670, glysoja_040733, glysoja_040756, glysoja_040763, glysoja_040778,
glysoja_040783, glysoja_040843, glysoja_040861, glysoja_040887, glysoja_040930, glysoja_040943, glysoja_040974, glysoja_041011, glysoja_041034, glysoja_041084, glysoja_041087, glysoja_041106, glysoja_041121, glysoja_041124, glysoja_041196, glysoja_041199, glysoja_041225, glysoja_041269, glysoja_041277, glysoja_041285, glysoja_041312, glysoja_041328, glysoja_041365, glysoja_041402, glysoja_041468,
glysoja_041489, glysoja_041500, glysoja_041502, glysoja_041508, glysoja_041528, glysoja_041544, glysoja_041602, glysoja_041615, glysoja_041627, glysoja_041653, glysoja_041667, glysoja_041669, glysoja_041680, glysoja_041693, glysoja_041712, glysoja_041721, glysoja_041803, glysoja_041804, glysoja_041823, glysoja_041836, glysoja_041856, glysoja_041877, glysoja_041901, glysoja_041921, glysoja_041979,
glysoja_041995, glysoja_042030, glysoja_042051, glysoja_042055, glysoja_042189, glysoja_042194, glysoja_042217, glysoja_042235, glysoja_042251, glysoja_042265, glysoja_042315, glysoja_042317, glysoja_042334, glysoja_042351, glysoja_042425, glysoja_042427, glysoja_042430, glysoja_042448, glysoja_042456, glysoja_042465, glysoja_042492, glysoja_042495, glysoja_042580, glysoja_042636, glysoja_042655,
glysoja_042658, glysoja_042666, glysoja_042670, glysoja_042680, glysoja_042689, glysoja_042691, glysoja_042694, glysoja_042696, glysoja_042732, glysoja_042744, glysoja_042783, glysoja_042841, glysoja_042848, glysoja_042856, glysoja_042868, glysoja_042889, glysoja_042898, glysoja_042920, glysoja_042923, glysoja_042931, glysoja_042941, glysoja_042979, glysoja_043025, glysoja_043037, glysoja_043039,
glysoja_043051, glysoja_043084, glysoja_043089, glysoja_043178, glysoja_043179, glysoja_043209, glysoja_043233, glysoja_043273, glysoja_043297, glysoja_043311, glysoja_043314, glysoja_043318, glysoja_043394, glysoja_043421, glysoja_043516, glysoja_043519, glysoja_043536, glysoja_043630, glysoja_043645, glysoja_043655, glysoja_043659, glysoja_043700, glysoja_043706, glysoja_043713, glysoja_043720,
glysoja_043723, glysoja_043725, glysoja_043733, glysoja_043738, glysoja_043743, glysoja_043750, glysoja_043777, glysoja_043825, glysoja_043910, glysoja_043916, glysoja_043945, glysoja_043972, glysoja_044073, glysoja_044087, glysoja_044098, glysoja_044130, glysoja_044145, glysoja_044154, glysoja_044161, glysoja_044190, glysoja_044196, glysoja_044198, glysoja_044206, glysoja_044219, glysoja_044224,
glysoja_044241, glysoja_044285, glysoja_044296, glysoja_044341, glysoja_044374, glysoja_044379, glysoja_044389, glysoja_044413, glysoja_044442, glysoja_044450, glysoja_044451, glysoja_044482, glysoja_044517, glysoja_044535, glysoja_044537, glysoja_044544, glysoja_044557, glysoja_044566, glysoja_044582, glysoja_044600, glysoja_044619, glysoja_044640, glysoja_044658, glysoja_044672, glysoja_044697,
glysoja_044711, glysoja_044717, glysoja_044741, glysoja_044750, glysoja_044774, glysoja_044826, glysoja_044869, glysoja_044873, glysoja_044907, glysoja_044916, glysoja_044918, glysoja_044947, glysoja_044957, glysoja_044970, glysoja_044982, glysoja_045065, glysoja_045067, glysoja_045096, glysoja_045099, glysoja_045159, glysoja_045197, glysoja_045214, glysoja_045219, glysoja_045250, glysoja_045282,
glysoja_045338, glysoja_045353, glysoja_045366, glysoja_045387, glysoja_045395, glysoja_045397, glysoja_045407, glysoja_045461, glysoja_045479, glysoja_045518, glysoja_045530, glysoja_045546, glysoja_045547, glysoja_045588, glysoja_045626, glysoja_045633, glysoja_045641, glysoja_045663, glysoja_045664, glysoja_045665, glysoja_045668, glysoja_045674, glysoja_045719, glysoja_045730, glysoja_045755,
glysoja_045758, glysoja_045777, glysoja_045809, glysoja_045889, glysoja_045918, glysoja_045925, glysoja_045994, glysoja_046036, glysoja_046039, glysoja_046075, glysoja_046100, glysoja_046101, glysoja_046120, glysoja_046121, glysoja_046123, glysoja_046151, glysoja_046159, glysoja_046169, glysoja_046187, glysoja_046206, glysoja_046266, glysoja_046298, glysoja_046331, glysoja_046348, glysoja_046368,
glysoja_046399, glysoja_046486, glysoja_046505, glysoja_046517, glysoja_046579, glysoja_046611, glysoja_046643, glysoja_046655, glysoja_046678, glysoja_046689, glysoja_046694, glysoja_046714, glysoja_046815, glysoja_046829, glysoja_046830, glysoja_046831, glysoja_046837, glysoja_046880, glysoja_046881, glysoja_046883, glysoja_046899, glysoja_046926, glysoja_046931, glysoja_046984, glysoja_047007,
glysoja_047010, glysoja_047040, glysoja_047093, glysoja_047094, glysoja_047103, glysoja_047135, glysoja_047181, glysoja_047182, glysoja_047285, glysoja_047308, glysoja_047329, glysoja_047336, glysoja_047337, glysoja_047340, glysoja_047342, glysoja_047352, glysoja_047356, glysoja_047358, glysoja_047366, glysoja_047403, glysoja_047416, glysoja_047500, glysoja_047527, glysoja_047567, glysoja_047600,
glysoja_047607, glysoja_047612, glysoja_047623, glysoja_047649, glysoja_047697, glysoja_047698, glysoja_047704, glysoja_047740, glysoja_047746, glysoja_047759, glysoja_047761, glysoja_047768, glysoja_047780, glysoja_047809, glysoja_047923, glysoja_048034, glysoja_048048, glysoja_048089, glysoja_048231, glysoja_048299, glysoja_048308, glysoja_048312, glysoja_048318, glysoja_048337, glysoja_048338,
glysoja_048354, glysoja_048356, glysoja_048357, glysoja_048358, glysoja_048393, glysoja_048412, glysoja_048450, glysoja_048484, glysoja_048504, glysoja_048507, glysoja_048587, glysoja_048630, glysoja_048680, glysoja_048688, glysoja_048713, glysoja_048745, glysoja_048810, glysoja_048818, glysoja_048869, glysoja_048879, glysoja_048888, glysoja_048919, glysoja_048926, glysoja_048929, glysoja_048935,
glysoja_048938, glysoja_048940, glysoja_048985, glysoja_049037, glysoja_049066, glysoja_049068, glysoja_049069, glysoja_049220, glysoja_049229, glysoja_049289, glysoja_049341, glysoja_049364, glysoja_049435, glysoja_049438, glysoja_049529, glysoja_049530, glysoja_049600, glysoja_049610, glysoja_049649, glysoja_049668, glysoja_049697, glysoja_049722, glysoja_049745, glysoja_049759, glysoja_049809,
glysoja_049817, glysoja_049865, glysoja_049887, glysoja_049894, glysoja_049947, glysoja_050015, glysoja_050020, glysoja_050050, glysoja_050064, glysoja_050070, glysoja_050104, glysoja_050150, glysoja_050179, glysoja_050180, glysoja_050181, glysoja_050186, glysoja_050227, glysoja_050231, glysoja_050236, glysoja_050266, glysoja_050276, glysoja_050294, glysoja_050324, glysoja_050332, glysoja_050341

Regulon: glysoja_047867 targets
